Organism: Gordonia insulae. Proteins placed by automatic annotation (unreviewed entries).

Sub-pathway: (S)-lactate from pyruvate
Step 1 of 1: L-lactate dehydrogenase (EC 1.1.1.27). Genes: ldh2 (D7316_04783, A0A3G8JTI0)
  (S)-lactate + NAD(+) = pyruvate + NADH + H(+) [RHEA:23444]

Pathway: pyruvate fermentation to lactate (fermentation) in Gordonia insulae.
